# Secondary metabolism > terpenoids > carotenoid biosynthesis > xanthophylls > zeaxanthin epoxidase (ZEP)

Organism: Elaeis guineensis
Source: MapMan bin assignment (PLAZA 5.0)

Genes assigned to this bin (1):
- p5.00_sc00011_p0166

Identifier: 9.1.6.2.3
Parent bin: Secondary metabolism > terpenoids > carotenoid biosynthesis > xanthophylls
